Organism: Beta vulgaris
Source: MapMan bin assignment (PLAZA 5.0)

Genes assigned to this bin (1):
- EL10Ac6g14083

MapMan bin: Protein translocation > nucleus > nucleocytoplasmic transport > nuclear pore complex (NPC) > transmembrane ring > nucleoporin (GP210)
Identifier: 23.5.1.1.4.1
Parent bin: Protein translocation > nucleus > nucleocytoplasmic transport > nuclear pore complex (NPC) > transmembrane ring
